Pathway: Phenylalanine metabolism - Botrimarina mediterranea
KEGG pathway bmei00360
Organism: Botrimarina mediterranea (Prokaryotes > Bacteria > Planctomycetota > Botrimarina)
Genes are placed on KEGG's reference pathway by orthology. The organism may not use every step.
Class: Metabolism > Amino acid metabolism

Reactions
- trans-Cinnamate => cis-3-(3-Carboxyethenyl)-3,5-cyclohexadiene-1,2-diol. trans-Cinnamate + Oxygen + NADH + H+ <=> cis-3-(3-Carboxyethenyl)-3,5-cyclohexadiene-1,2-diol + NAD+ (R06783, EC 1.14.12.19). Catalysed by 3-phenylpropionate/trans-cinnamate dioxygenase ferredoxin component: hcaC (Spa11_31020).
- Phenylacetic acid => Phenylacetyl-CoA. ATP + Phenylacetic acid + CoA <=> AMP + Diphosphate + Phenylacetyl-CoA (R02539, EC 6.2.1.30). Catalysed by phenylacetate-CoA ligase: paaK (Spa11_37770).
- Phenylpropanoate => cis-3-(Carboxy-ethyl)-3,5-cyclo-hexadiene-1,2-diol. Phenylpropanoate + Oxygen + NADH + H+ <=> cis-3-(Carboxy-ethyl)-3,5-cyclo-hexadiene-1,2-diol + NAD+ (R06782, EC 1.14.12.19). Catalysed by 3-phenylpropionate/trans-cinnamate dioxygenase ferredoxin component: hcaC.
- Phenylpyruvate <=> L-Phenylalanine. L-Phenylalanine + 2-Oxoglutarate <=> Phenylpyruvate + L-Glutamate (R00694, EC 2.6.1.57, 2.6.1.9). Catalysed by histidinol-phosphate aminotransferase: hisC (Spa11_36660); aromatic-amino-acid transaminase: aspC (Spa11_41950).
- L-Phenylalanine => 2-Phenylacetamide. L-Phenylalanine + Oxygen <=> 2-Phenylacetamide + CO2 (R00698, EC 1.11.1.21). Catalysed by catalase-peroxidase: katG (Spa11_07970).
